L-arabinan degradation in Agromyces intestinalis

Class: Glycan metabolism. Proteins placed by automatic annotation (unreviewed entries).

Other members. Genes: FLP10_04275 (A0A5C1YKD7)
